Organism: Bacillus thuringiensis. Proteins placed by automatic annotation (unreviewed entries).

Member: purine-nucleoside phosphorylase (EC 2.4.2.1). Genes: CAB88_20925 (A0A1W6WS44)
  a purine 2'-deoxy-D-ribonucleoside + phosphate = a purine nucleobase + 2-deoxy-alpha-D-ribose 1-phosphate [RHEA:36431]

Pathway: purine nucleoside salvage (purine metabolism) in Bacillus thuringiensis.
